Photobacterium_phosphoreum_MAG_03_testmultiplegenomes (TheMEMOLab/SalmonMicrobialGenomeAtlas_SMGA): D-Glutamine and D-glutamate metabolism
Organism: Photobacterium phosphoreum
3 reactions and 3 genes.
The model file names no subsystems; reactions are grouped by the subsystem or pathway that their identifiers have in BiGG, VMH, KEGG or MetaCyc, so a group may be only a fragment of its pathway.

1. glutamate racemase (R_rxn00193), EC 5.1.1.3
   L-Glutamate <-> D-Glutamate  (cytosol)
   Genes: Photobacterium_phosphoreum_MAG_03__testmultiplegenomes.RAST.CDS.1298

2. UDP N acetylmuramoyl L alanine D glutamate ligaseADP forming (R_rxn02008), EC 6.3.2.9
   ATP + D-Glutamate + UDP-N-acetylmuramoyl-L-alanine -> H+ + ADP + Phosphate + UDP-N-acetylmuramoyl-L-alanyl-D-glutamate  (cytosol)
   Genes: Photobacterium_phosphoreum_MAG_03__testmultiplegenomes.RAST.CDS.3008

3. UDP N acetylmuramate L alanine ligase ADP forming (R_rxn02286), EC 6.3.2.8
   ATP + L-Alanine + UDP-N-acetylmuramate -> H+ + ADP + Phosphate + UDP-N-acetylmuramoyl-L-alanine  (cytosol)
   Genes: Photobacterium_phosphoreum_MAG_03__testmultiplegenomes.RAST.CDS.3011